Stenotrophomonas sp. NY11291
============================

Carbohydrate-active enzymes of this genome, by CAZy family (locus or protein name [GenBank protein]).
Taxonomy ID: 2939415
Lineage: cellular organisms; Bacteria; Pseudomonadati; Pseudomonadota; Gammaproteobacteria; Lysobacterales; Lysobacteraceae; Stenotrophomonas; unclassified Stenotrophomonas
Glycoside Hydrolases (GH) in 46 proteins; GlycosylTransferases (GT) in 38 proteins; Polysaccharide Lyases (PL) in 2 proteins; Carbohydrate Esterases (CE) in 6 proteins; Auxiliary Activitys (AA) in 2 proteins; Carbohydrate-Binding Modules (CBM) in 14 proteins

GH2
  M1L61_10085 [UQA24494.1]
GH3
  M1L61_01860 [UQA22951.1]
  M1L61_11880 [UQA20494.1]
  M1L61_16425 (NagZ) [UQA21350.1]
  M1L61_11855 [UQA20491.1]
  M1L61_13545 [UQA20813.1]
GH5
  M1L61_06425 [UQA23807.1]
GH13
  M1L61_05680 [UQA23670.1]
  M1L61_05705 [UQA23673.1]
GH15
  M1L61_17645 [UQA21584.1]
GH18
  M1L61_15655 [UQA21205.1]
GH19
  M1L61_13945 [UQA20885.1]
  M1L61_20390 [UQA24923.1]
GH20
  M1L61_19625 [UQA21960.1]
GH23
  M1L61_19555 [UQA21946.1]
  M1L61_18960 [UQA21832.1]
  M1L61_07480 [UQA24004.1]
  M1L61_02190 [UQA23017.1]
GH23+CBM50
  M1L61_04715 [UQA23492.1]
  M1L61_15905 [UQA21250.1]
GH31+CBM32+CBM51
  M1L61_21840 [UQA22376.1]
GH43
  M1L61_20300 [UQA22088.1]
  M1L61_11845 [UQA20489.1]
GH43+CBM91
  M1L61_00360 [UQA22667.1]
  M1L61_11860 [UQA24864.1]
GH67
  M1L61_11870 [UQA20492.1]
GH73
  M1L61_10665 (FlgJ) [UQA24604.1]
GH92
  M1L61_19220 [UQA21882.1]
  M1L61_10060 [UQA24846.1]
  M1L61_12580 [UQA20629.1]
GH97
  M1L61_05690 [UQA24819.1]
GH102
  M1L61_00760 [UQA22745.1]
GH103
  M1L61_19730 (MltB) [UQA21980.1]
  M1L61_22860 [UQA22556.1]
GH104
  M1L61_17300 [UQA21517.1]
  M1L61_05025 [UQA23547.1]
GH109
  M1L61_21830 [UQA22374.1]
GH144
  M1L61_15005 [UQA21084.1]
GH186
  M1L61_00455 [UQA22686.1]
GHnc
  M1L61_18020 [UQA21652.1]
  M1L61_00945 [UQA22779.1]
  M1L61_14000 [UQA20894.1]
  M1L61_19725 [UQA21979.1]
  M1L61_04905 (MltG) [UQA23525.1]
GT2
  M1L61_22615 [UQA22524.1]
  M1L61_22390 [UQA22481.1]
  M1L61_17065 [UQA21473.1]
  M1L61_11755 [UQA20472.1]
  M1L61_20150 (MdoH) [UQA22061.1]
  M1L61_20605 [UQA22145.1]
  M1L61_16860 [UQA21432.1]
  M1L61_15180 (PgaC) [UQA21116.1]
  M1L61_17060 [UQA21472.1]
  M1L61_02910 [UQA23157.1]
  M1L61_09465 [UQA24373.1]
  M1L61_02665 [UQA23109.1]
  M1L61_09440 [UQA24368.1]
GT4
  M1L61_19210 [UQA21880.1]
  M1L61_20610 [UQA22146.1]
  M1L61_15800 [UQA21230.1]
  M1L61_04215 [UQA23404.1]
GT9
  M1L61_04755 [UQA23499.1]
GT19
  M1L61_06910 (LpxB) [UQA23897.1]
GT20
  M1L61_17650 (OtsA) [UQA21585.1]
GT28
  M1L61_03180 (MurG) [UQA23207.1]
GT30
  M1L61_19190 (WaaA) [UQA21876.1]
GT41
  M1L61_03740 [UQA23315.1]
GT51
  M1L61_18465 [UQA21736.1]
  M1L61_16865 (MtgA) [UQA21433.1]
  M1L61_17055 (MrcB) [UQA21471.1]
  M1L61_16685 (PbpC) [UQA21397.1]
GT60
  M1L61_19250 [UQA21888.1]
GT119
  M1L61_03175 (FtsW) [UQA23206.1]
  M1L61_19740 (RodA) [UQA21982.1]
  M1L61_19735 (RodA) [UQA21981.1]
GT121
  M1L61_06445 [UQA23809.1]
  M1L61_19205 [UQA21879.1]
GTnc
  M1L61_02905 [UQA23156.1]
  M1L61_02630 [UQA23102.1]
  M1L61_06450 [UQA23810.1]
  M1L61_02955 [UQA23166.1]
GTnc+GTnc
  M1L61_02620 [UQA24798.1]
PL6
  M1L61_12105 [UQA20535.1]
PL17
  M1L61_12110 [UQA20536.1]
CE4+GH153
  M1L61_15175 (PgaB) [UQA21115.1]
CE9
  M1L61_19595 (NagA) [UQA21954.1]
  M1L61_21865 [UQA22381.1]
CE11
  M1L61_03210 (LpxC) [UQA23213.1]
CE12
  M1L61_00380 [UQA22671.1]
CE20
  M1L61_11865 [UQA24865.1]
AA10+CBM73
  M1L61_22160 [UQA22438.1]
  M1L61_22165 [UQA22439.1]
CBM12+GH18
  M1L61_02830 [UQA23142.1]
CBM32
  M1L61_09310 [UQA24343.1]
CBM50
  M1L61_16170 [UQA21300.1]
  M1L61_08045 [UQA24106.1]
  M1L61_20635 [UQA22151.1]
  M1L61_21110 [UQA22240.1]